Fatty acid oxidation in Homo sapiens (part 1 of 9)
Subsystem of ecHumanGEM (ecModels, model), a genome-scale metabolic model of Homo sapiens. It holds 1387 reactions and 69 genes.

1. Transport into the Cytosol from Peroxisome (Carnitine) (PCRNtc)
   O-propanoylcarnitine [peroxisome] -> O-propanoylcarnitine [cytosol]

2. Transport into the Mitochondria from Cytosol (Carnitine) (PCRNtm)
   O-propanoylcarnitine [cytosol] -> O-propanoylcarnitine [mitochondria]
   Genes: SLC25A20

3. Transport into the Mitochondria from Cytosol (Carnitine) (reversible) (PCRNtm_REV)
   O-propanoylcarnitine [mitochondria] -> O-propanoylcarnitine [cytosol]
   Genes: SLC25A20

4. Transport of Butyryl Carnitine into the Extra Cellular Space (C4CRNe), EC 1.1.1.62
   O-butanoylcarnitine [cytosol] -> O-butanoylcarnitine [extracellular]

5. Transport of Octanoyl Carnitine into the Extra Cellular Space (C8CRNe)
   L-octanoylcarnitine [cytosol] -> L-octanoylcarnitine [extracellular]

6. Fatty Acid Beta Oxidation (C5->C5Oh), Mitochondrial (FAOXC5C5OHm)
   3-methylcrotonyl-CoA + H2O -> 3-Hydroxyisovaleryl Coenzyme A  (mitochondria)

7. Transport of 3-Hydroxyisovalerylcoa from Mitochondria into the Cytosol (HIVCACBP)
   3-Hydroxyisovaleryl Coenzyme A [mitochondria] -> 3-Hydroxyisovaleryl Coenzyme A [cytosol]
   Genes: DBI

8. Transport of 3-Hydroxyisovalerylcoa from Mitochondria into the Cytosol (reversible) (HIVCACBP_REV)
   3-Hydroxyisovaleryl Coenzyme A [cytosol] -> 3-Hydroxyisovaleryl Coenzyme A [mitochondria]
   Genes: DBI

9. (3-Hydroxyisovalerylcoa->3-Hydroxyisovalerylcarnitine) (arm) (arm_FAOXC5OHc)
   L-carnitine + 3-Hydroxyisovaleryl Coenzyme A -> pmet_FAOXC5OHc  (cytosol)
   Genes: CPT1A or CPT1C or CPT1B

10. (3-Hydroxyisovalerylcoa->3-Hydroxyisovalerylcarnitine) (No1) (FAOXC5OHcNo1)
   1.4172e-07 prot_P50416 + pmet_FAOXC5OHc -> CoA + 3-Hydroxy-Isovaleryl Carnitine  (cytosol)
   Genes: CPT1A

11. Transport of 3-Hydroxy-Isovaleryl Carnitine into Extra Cellular Space (HIVCRNe)
   3-Hydroxy-Isovaleryl Carnitine [cytosol] -> 3-Hydroxy-Isovaleryl Carnitine [extracellular]

12. (3-Hydroxyisovalerylcoa->3-Hydroxyisovalerylcarnitine) (reversible) (arm) (arm_FAOXC5OHc_REV)
   CoA + 3-Hydroxy-Isovaleryl Carnitine -> pmet_FAOXC5OHc_REV  (cytosol)
   Genes: CPT1A or CPT1C or CPT1B

13. (3-Hydroxyisovalerylcoa->3-Hydroxyisovalerylcarnitine) (reversible) (No1) (FAOXC5OHc_REVNo1)
   1.4172e-07 prot_P50416 + pmet_FAOXC5OHc_REV -> L-carnitine + 3-Hydroxyisovaleryl Coenzyme A  (cytosol)
   Genes: CPT1A

14. Active Transport (reversible) (r1400_REV)
   L-carnitine [cytosol] + propanoyl-CoA [mitochondria] -> L-carnitine [mitochondria] + propanoyl-CoA [cytosol]

15. Active Transport (r1400)
   L-carnitine [mitochondria] + propanoyl-CoA [cytosol] -> L-carnitine [cytosol] + propanoyl-CoA [mitochondria]

16. Carnitine Octadecenoyl Transferase (reversible) (C181CPT2rbc_REV)
   L-carnitine + oleoyl-CoA -> CoA + octadecenoylcarnitine(5)  (cytosol)

17. C181 Transport into the Mitochondria (C181CRNt), EC 2.3.1.21
   octadecenoylcarnitine(5) [cytosol] -> octadecenoylcarnitine(5) [mitochondria]
   Genes: SLC25A20

18. C181 Transport into the Mitochondria (reversible) (C181CRNt_REV), EC 2.3.1.21
   octadecenoylcarnitine(5) [mitochondria] -> octadecenoylcarnitine(5) [cytosol]
   Genes: SLC25A20

19. Carnitine Octadecenoyl Transferase (C181CPT2rbc)
   CoA + octadecenoylcarnitine(5) -> L-carnitine + oleoyl-CoA  (cytosol)

20. Carnitine O-Palmitoyltransferase (arm) (arm_C161CPT12)
   L-carnitine + (2E)-hexadecenoyl-CoA -> pmet_C161CPT12  (cytosol)
   Genes: CPT1A or CPT1C or CPT1B

21. Carnitine O-Palmitoyltransferase (No1) (C161CPT12No1)
   1.4172e-07 prot_P50416 + pmet_C161CPT12 -> CoA + hexadecenoylcarnitine(9)  (cytosol)
   Genes: CPT1A

22. C161 Transport into the Mitochondria (C161CRN2t), EC 2.3.1.21
   hexadecenoylcarnitine(9) [cytosol] -> hexadecenoylcarnitine(9) [mitochondria]
   Genes: SLC25A20

23. C161 Transport into the Mitochondria (reversible) (C161CRN2t_REV), EC 2.3.1.21
   hexadecenoylcarnitine(9) [mitochondria] -> hexadecenoylcarnitine(9) [cytosol]
   Genes: SLC25A20

24. Carnitine O-Palmitoyltransferase (reversible) (arm) (arm_C161CPT12_REV)
   CoA + hexadecenoylcarnitine(9) -> pmet_C161CPT12_REV  (cytosol)
   Genes: CPT1A or CPT1C or CPT1B

25. Carnitine O-Palmitoyltransferase (reversible) (No1) (C161CPT12_REVNo1)
   1.4172e-07 prot_P50416 + pmet_C161CPT12_REV -> L-carnitine + (2E)-hexadecenoyl-CoA  (cytosol)
   Genes: CPT1A

26. Transport of Octadecenoyl Coenzyme A into Mitochondrial Matrix (arm) (arm_C181CPT1)
   L-carnitine + oleoyl-CoA -> pmet_C181CPT1  (cytosol)
   Genes: CPT1A or CPT1C or CPT1B

27. Transport of Octadecenoyl Coenzyme A into Mitochondrial Matrix (No1) (C181CPT1No1)
   1.4172e-07 prot_P50416 + pmet_C181CPT1 -> CoA + octadecenoylcarnitine(5)  (cytosol)
   Genes: CPT1A

28. Transport of Octadecenoyl Coenzyme A into Mitochondrial Matrix (reversible) (arm) (arm_C181CPT1_REV)
   CoA + octadecenoylcarnitine(5) -> pmet_C181CPT1_REV  (cytosol)
   Genes: CPT1A or CPT1C or CPT1B

29. Transport of Octadecenoyl Coenzyme A into Mitochondrial Matrix (reversible) (No1) (C181CPT1_REVNo1)
   1.4172e-07 prot_P50416 + pmet_C181CPT1_REV -> L-carnitine + oleoyl-CoA  (cytosol)
   Genes: CPT1A

30. Carnitine O-Palmitoyltransferase (arm) (arm_ELAIDCPT1)
   (2E)-octadecenoyl-CoA + L-carnitine -> pmet_ELAIDCPT1  (cytosol)
   Genes: CPT1A or CPT1C or CPT1B

31. Carnitine O-Palmitoyltransferase (No1) (ELAIDCPT1No1)
   1.4172e-07 prot_P50416 + pmet_ELAIDCPT1 -> (9E)-octadecenoylcarnitine + CoA  (cytosol)
   Genes: CPT1A

32. Transport of (9E)-Octadecenoylcarnitine, Mitochondrial (ELAIDCRNt), EC 2.3.1.21
   (9E)-octadecenoylcarnitine [cytosol] -> (9E)-octadecenoylcarnitine [mitochondria]
   Genes: SLC25A20

33. Transport of (9E)-Octadecenoylcarnitine, Mitochondrial (reversible) (ELAIDCRNt_REV), EC 2.3.1.21
   (9E)-octadecenoylcarnitine [mitochondria] -> (9E)-octadecenoylcarnitine [cytosol]
   Genes: SLC25A20

34. Carnitine O-Palmitoyltransferase (reversible) (arm) (arm_ELAIDCPT1_REV)
   (9E)-octadecenoylcarnitine + CoA -> pmet_ELAIDCPT1_REV  (cytosol)
   Genes: CPT1A or CPT1C or CPT1B

35. Carnitine O-Palmitoyltransferase (reversible) (No1) (ELAIDCPT1_REVNo1)
   1.4172e-07 prot_P50416 + pmet_ELAIDCPT1_REV -> (2E)-octadecenoyl-CoA + L-carnitine  (cytosol)
   Genes: CPT1A

36. Fatty-Acid- Coenzyme A Ligase (reversible) (No1) (FACOAL1813_REVNo1)
   (2E)-octadecenoyl-CoA + AMP + PPi + 4.6296e-05 prot_P33121 -> ATP + CoA + elaidate  (cytosol)
   Genes: ACSL1

37. Fatty-Acid- Coenzyme A Ligase (No1) (FACOAL1813No1)
   ATP + CoA + elaidate + 4.6296e-05 prot_P33121 -> (2E)-octadecenoyl-CoA + AMP + PPi  (cytosol)
   Genes: ACSL1

38. Carnitine O-Palmitoyltransferase (arm) (arm_LNLNCACPT1)
   L-carnitine + linolenoyl-CoA -> pmet_LNLNCACPT1  (cytosol)
   Genes: CPT1A or CPT1C or CPT1B

39. Carnitine O-Palmitoyltransferase (No1) (LNLNCACPT1No1)
   1.4172e-07 prot_P50416 + pmet_LNLNCACPT1 -> CoA + Alpha-Linolenyl Carnitine  (cytosol)
   Genes: CPT1A

40. Transport into the Mitochondria (Carnitine) (LNLNCACRNt)
   Alpha-Linolenyl Carnitine [cytosol] -> Alpha-Linolenyl Carnitine [mitochondria]
   Genes: SLC25A20

41. Transport into the Mitochondria (Carnitine) (reversible) (LNLNCACRNt_REV)
   Alpha-Linolenyl Carnitine [mitochondria] -> Alpha-Linolenyl Carnitine [cytosol]
   Genes: SLC25A20

42. Carnitine O-Palmitoyltransferase (reversible) (arm) (arm_LNLNCACPT1_REV)
   CoA + Alpha-Linolenyl Carnitine -> pmet_LNLNCACPT1_REV  (cytosol)
   Genes: CPT1A or CPT1C or CPT1B

43. Carnitine O-Palmitoyltransferase (reversible) (No1) (LNLNCACPT1_REVNo1)
   1.4172e-07 prot_P50416 + pmet_LNLNCACPT1_REV -> L-carnitine + linolenoyl-CoA  (cytosol)
   Genes: CPT1A

44. Production of Decanoylcarnitine (arm) (arm_C100CPT1)
   decanoyl-CoA + L-carnitine -> pmet_C100CPT1  (cytosol)
   Genes: CPT1A or CPT1C or CPT1B

45. Production of Decanoylcarnitine (No1) (C100CPT1No1)
   1.4172e-07 prot_P50416 + pmet_C100CPT1 -> CoA + Decanoyl Carnitine  (cytosol)
   Genes: CPT1A

46. Transport of Decanoyl Carnitine into Extra Cellular Space (C10CRNe)
   Decanoyl Carnitine [cytosol] -> Decanoyl Carnitine [extracellular]

47. Production of Decanoylcarnitine (reversible) (arm) (arm_C100CPT1_REV)
   CoA + Decanoyl Carnitine -> pmet_C100CPT1_REV  (cytosol)
   Genes: CPT1A or CPT1C or CPT1B

48. Production of Decanoylcarnitine (reversible) (No1) (C100CPT1_REVNo1)
   1.4172e-07 prot_P50416 + pmet_C100CPT1_REV -> decanoyl-CoA + L-carnitine  (cytosol)
   Genes: CPT1A

49. Production of Decenoylcarnitine (arm) (arm_C101CPT1)
   L-carnitine + Decenoyl Coenzyme A -> pmet_C101CPT1  (cytosol)
   Genes: CPT1A or CPT1C or CPT1B

50. Production of Decenoylcarnitine (No1) (C101CPT1No1)
   1.4172e-07 prot_P50416 + pmet_C101CPT1 -> CoA + Decenoyl Carnitine  (cytosol)
   Genes: CPT1A

51. Transport of Decenoyl Carnitine into Extra Cellular Space (C101CRNe)
   Decenoyl Carnitine [cytosol] -> Decenoyl Carnitine [extracellular]

52. Production of Decenoylcarnitine (reversible) (arm) (arm_C101CPT1_REV)
   CoA + Decenoyl Carnitine -> pmet_C101CPT1_REV  (cytosol)
   Genes: CPT1A or CPT1C or CPT1B

53. Production of Decenoylcarnitine (reversible) (No1) (C101CPT1_REVNo1)
   1.4172e-07 prot_P50416 + pmet_C101CPT1_REV -> L-carnitine + Decenoyl Coenzyme A  (cytosol)
   Genes: CPT1A

54. Production of Decadienoylcarnitine (arm) (arm_C102CPT1)
   L-carnitine + Decadienoyl Coenzyme A -> pmet_C102CPT1  (cytosol)
   Genes: CPT1A or CPT1C or CPT1B

55. Production of Decadienoylcarnitine (No1) (C102CPT1No1)
   1.4172e-07 prot_P50416 + pmet_C102CPT1 -> CoA + Decadienoyl Carnitine  (cytosol)
   Genes: CPT1A

56. Transport of Decadienoyl Carnitine into the Extra Cellular Space (DECDICRNe)
   Decadienoyl Carnitine [cytosol] -> Decadienoyl Carnitine [extracellular]

57. Production of Decadienoylcarnitine (reversible) (arm) (arm_C102CPT1_REV)
   CoA + Decadienoyl Carnitine -> pmet_C102CPT1_REV  (cytosol)
   Genes: CPT1A or CPT1C or CPT1B

58. Production of Decadienoylcarnitine (reversible) (No1) (C102CPT1_REVNo1)
   1.4172e-07 prot_P50416 + pmet_C102CPT1_REV -> L-carnitine + Decadienoyl Coenzyme A  (cytosol)
   Genes: CPT1A

59. Production of Sebacoylcarnitine (arm) (arm_C10DCc)
   L-carnitine + Sebacoyl Coenzyme A -> pmet_C10DCc  (cytosol)
   Genes: CPT1A or CPT1C or CPT1B

60. Production of Sebacoylcarnitine (No1) (C10DCcNo1)
   1.4172e-07 prot_P50416 + pmet_C10DCc -> CoA + Sebacoyl Carnitine  (cytosol)
   Genes: CPT1A

61. Transport of Sebacoyl Carnitine into Extra Cellular Space (C10DCe)
   Sebacoyl Carnitine [cytosol] -> Sebacoyl Carnitine [extracellular]

62. Transport of Sebacoyl Carnitine into Cytosol (reversible) (C10DCCACT_REV)
   Sebacoyl Carnitine [cytosol] -> Sebacoyl Carnitine [peroxisome]
   Genes: SLC25A20

63. Transport of Sebacoyl Carnitine into Cytosol (C10DCCACT)
   Sebacoyl Carnitine [peroxisome] -> Sebacoyl Carnitine [cytosol]
   Genes: SLC25A20

64. Production of Sebacoylcarnitine (reversible) (arm) (arm_C10DCc_REV)
   CoA + Sebacoyl Carnitine -> pmet_C10DCc_REV  (cytosol)
   Genes: CPT1A or CPT1C or CPT1B

65. Production of Sebacoylcarnitine (reversible) (No1) (C10DCc_REVNo1)
   1.4172e-07 prot_P50416 + pmet_C10DCc_REV -> L-carnitine + Sebacoyl Coenzyme A  (cytosol)
   Genes: CPT1A

66. Production of 3-Ohdecanoylcarnitinec (arm) (arm_C10OHc)
   L-carnitine + (S)-hydroxydecanoyl-CoA -> pmet_C10OHc  (cytosol)
   Genes: CPT1A or CPT1C or CPT1B

67. Production of 3-Ohdecanoylcarnitinec (No1) (C10OHcNo1)
   1.4172e-07 prot_P50416 + pmet_C10OHc -> CoA + 3-Hydroxydecanoylcarnitine  (cytosol)
   Genes: CPT1A

68. Transport of 3-Hydroxydecanoyl Carnitine into Extra Cellular Space (DECCRNe)
   3-Hydroxydecanoylcarnitine [cytosol] -> 3-Hydroxydecanoylcarnitine [extracellular]

69. Production of 3-Ohdecanoylcarnitinec (reversible) (arm) (arm_C10OHc_REV)
   CoA + 3-Hydroxydecanoylcarnitine -> pmet_C10OHc_REV  (cytosol)
   Genes: CPT1A or CPT1C or CPT1B

70. Production of 3-Ohdecanoylcarnitinec (reversible) (No1) (C10OHc_REVNo1)
   1.4172e-07 prot_P50416 + pmet_C10OHc_REV -> L-carnitine + (S)-hydroxydecanoyl-CoA  (cytosol)
   Genes: CPT1A

71. Transport of (S)-3-Hydroxydecanoyl Coenzyme A from Mitochondria into the Cytosol (reversible) (HDCACBP_REV)
   (S)-hydroxydecanoyl-CoA [cytosol] -> (S)-hydroxydecanoyl-CoA [mitochondria]
   Genes: DBI

72. Transport of (S)-3-Hydroxydecanoyl Coenzyme A from Mitochondria into the Cytosol (HDCACBP)
   (S)-hydroxydecanoyl-CoA [mitochondria] -> (S)-hydroxydecanoyl-CoA [cytosol]
   Genes: DBI

73. Production of Dodecanoylcarnitine (arm) (arm_C120CPT1)
   lauroyl-CoA + L-carnitine -> pmet_C120CPT1  (cytosol)
   Genes: CPT1A or CPT1C or CPT1B

74. Production of Dodecanoylcarnitine (No1) (C120CPT1No1)
   1.4172e-07 prot_P50416 + pmet_C120CPT1 -> CoA + Lauroyl Carnitine  (cytosol)
   Genes: CPT1A

75. Transport of Lauroyl Carnitine into Extra Cellular Space (DDECCRNe)
   Lauroyl Carnitine [cytosol] -> Lauroyl Carnitine [extracellular]

76. Production of Dodecanoylcarnitine (reversible) (arm) (arm_C120CPT1_REV)
   CoA + Lauroyl Carnitine -> pmet_C120CPT1_REV  (cytosol)
   Genes: CPT1A or CPT1C or CPT1B

77. Production of Dodecanoylcarnitine (reversible) (No1) (C120CPT1_REVNo1)
   1.4172e-07 prot_P50416 + pmet_C120CPT1_REV -> lauroyl-CoA + L-carnitine  (cytosol)
   Genes: CPT1A

78. Production of Dodecenoylcarnitine (arm) (arm_C121CPT1)
   L-carnitine + (2E)-dodecenoyl-CoA -> pmet_C121CPT1  (cytosol)
   Genes: CPT1A or CPT1C or CPT1B

79. Production of Dodecenoylcarnitine (No1) (C121CPT1No1)
   1.4172e-07 prot_P50416 + pmet_C121CPT1 -> CoA + Dodecenoyl Carnitine  (cytosol)
   Genes: CPT1A

80. Transport of Dodecenoyl Carnitine into Extra Cellular Space (DDECE1CRNe)
   Dodecenoyl Carnitine [cytosol] -> Dodecenoyl Carnitine [extracellular]

81. Production of Dodecenoylcarnitine (reversible) (arm) (arm_C121CPT1_REV)
   CoA + Dodecenoyl Carnitine -> pmet_C121CPT1_REV  (cytosol)
   Genes: CPT1A or CPT1C or CPT1B

82. Production of Dodecenoylcarnitine (reversible) (No1) (C121CPT1_REVNo1)
   1.4172e-07 prot_P50416 + pmet_C121CPT1_REV -> L-carnitine + (2E)-dodecenoyl-CoA  (cytosol)
   Genes: CPT1A

83. Production of 3-Ohdodecanoylcarnitinec (arm) (arm_C12OHc)
   L-carnitine + (S)-3-hydroxydodecanoyl-CoA -> pmet_C12OHc  (cytosol)
   Genes: CPT1A or CPT1C or CPT1B

84. Production of 3-Ohdodecanoylcarnitinec (No1) (C12OHcNo1)
   1.4172e-07 prot_P50416 + pmet_C12OHc -> CoA + 3-Hydroxydodecanoylcarnitine  (cytosol)
   Genes: CPT1A

85. Transport of 3-Hydroxydodecanoyl Carnitine into Extra Cellular Space (DDCRNe)
   3-Hydroxydodecanoylcarnitine [cytosol] -> 3-Hydroxydodecanoylcarnitine [extracellular]

86. Production of 3-Ohdodecanoylcarnitinec (reversible) (arm) (arm_C12OHc_REV)
   CoA + 3-Hydroxydodecanoylcarnitine -> pmet_C12OHc_REV  (cytosol)
   Genes: CPT1A or CPT1C or CPT1B

87. Production of 3-Ohdodecanoylcarnitinec (reversible) (No1) (C12OHc_REVNo1)
   1.4172e-07 prot_P50416 + pmet_C12OHc_REV -> L-carnitine + (S)-3-hydroxydodecanoyl-CoA  (cytosol)
   Genes: CPT1A

88. Transport of (S)-3-Hydroxydodecanoyl Coenzyme A from Mitochondria into the Cytosol (reversible) (HDDACBP_REV)
   (S)-3-hydroxydodecanoyl-CoA [cytosol] -> (S)-3-hydroxydodecanoyl-CoA [mitochondria]
   Genes: DBI

89. Transport of (S)-3-Hydroxydodecanoyl Coenzyme A from Mitochondria into the Cytosol (HDDACBP)
   (S)-3-hydroxydodecanoyl-CoA [mitochondria] -> (S)-3-hydroxydodecanoyl-CoA [cytosol]
   Genes: DBI

90. Production of Myristoylcarnitine (arm) (arm_C140CPT1)
   L-carnitine + myristoyl-CoA -> pmet_C140CPT1  (cytosol)
   Genes: CPT1A or CPT1C or CPT1B

91. Production of Myristoylcarnitine (No1) (C140CPT1No1)
   1.4172e-07 prot_P50416 + pmet_C140CPT1 -> CoA + tetradecanoylcarnitine  (cytosol)
   Genes: CPT1A

92. Production of Myristoylcarnitine (reversible) (arm) (arm_C140CPT1_REV)
   CoA + tetradecanoylcarnitine -> pmet_C140CPT1_REV  (cytosol)
   Genes: CPT1A or CPT1C or CPT1B

93. Production of Myristoylcarnitine (reversible) (No1) (C140CPT1_REVNo1)
   1.4172e-07 prot_P50416 + pmet_C140CPT1_REV -> L-carnitine + myristoyl-CoA  (cytosol)
   Genes: CPT1A

94. Production of Tetradecenoylcarnitine (arm) (arm_C141CPT1)
   L-carnitine + Tetradecenoyl Coenzyme A -> pmet_C141CPT1  (cytosol)
   Genes: CPT1A or CPT1C or CPT1B

95. Production of Tetradecenoylcarnitine (No1) (C141CPT1No1)
   1.4172e-07 prot_P50416 + pmet_C141CPT1 -> CoA + Tetradecenoyl Carnitine  (cytosol)
   Genes: CPT1A

96. Transport of Tetradecenoyl Carnitine into Extra Cellular Space (TETDECE1CRNe)
   Tetradecenoyl Carnitine [cytosol] -> Tetradecenoyl Carnitine [extracellular]

97. Production of Tetradecenoylcarnitine (reversible) (arm) (arm_C141CPT1_REV)
   CoA + Tetradecenoyl Carnitine -> pmet_C141CPT1_REV  (cytosol)
   Genes: CPT1A or CPT1C or CPT1B

98. Production of Tetradecenoylcarnitine (reversible) (No1) (C141CPT1_REVNo1)
   1.4172e-07 prot_P50416 + pmet_C141CPT1_REV -> L-carnitine + Tetradecenoyl Coenzyme A  (cytosol)
   Genes: CPT1A

99. Production of 3-Hydroxytetradecenoyl Carnitine (arm) (arm_C141OHc)
   L-carnitine + 3-Hydroxy Tetradecenoyl-7 Coenzyme A -> pmet_C141OHc  (cytosol)
   Genes: CPT1A or CPT1C or CPT1B

100. Production of 3-Hydroxytetradecenoyl Carnitine (No1) (C141OHcNo1)
   1.4172e-07 prot_P50416 + pmet_C141OHc -> CoA + 3-Hydroxy Tetradecenoyl-7-Carnitine  (cytosol)
   Genes: CPT1A

101. Excretion of 3-Hydroxy Tetradecenoyl-7-Carnitine (C141OHe)
   3-Hydroxy Tetradecenoyl-7-Carnitine [cytosol] -> 3-Hydroxy Tetradecenoyl-7-Carnitine [extracellular]

102. Production of 3-Hydroxytetradecenoyl Carnitine (reversible) (arm) (arm_C141OHc_REV)
   CoA + 3-Hydroxy Tetradecenoyl-7-Carnitine -> pmet_C141OHc_REV  (cytosol)
   Genes: CPT1A or CPT1C or CPT1B

103. Production of 3-Hydroxytetradecenoyl Carnitine (reversible) (No1) (C141OHc_REVNo1)
   1.4172e-07 prot_P50416 + pmet_C141OHc_REV -> L-carnitine + 3-Hydroxy Tetradecenoyl-7 Coenzyme A  (cytosol)
   Genes: CPT1A

104. Transport of 3-Hydroxytetradecenoyl Coenzyme A from Mitochondria into Cytosol (reversible) (C141ACBP_REV)
   3-Hydroxy Tetradecenoyl-7 Coenzyme A [cytosol] -> 3-Hydroxy Tetradecenoyl-7 Coenzyme A [mitochondria]
   Genes: DBI

105. Transport of 3-Hydroxytetradecenoyl Coenzyme A from Mitochondria into Cytosol (C141ACBP)
   3-Hydroxy Tetradecenoyl-7 Coenzyme A [mitochondria] -> 3-Hydroxy Tetradecenoyl-7 Coenzyme A [cytosol]
   Genes: DBI

106. Production of Tetradecadienoylcarnitine (arm) (arm_C142CPT1)
   L-carnitine + Tetradecadienoyl Coenzyme A -> pmet_C142CPT1  (cytosol)
   Genes: CPT1A or CPT1C or CPT1B

107. Production of Tetradecadienoylcarnitine (No1) (C142CPT1No1)
   1.4172e-07 prot_P50416 + pmet_C142CPT1 -> CoA + Tetradecadienoyl Carnitine  (cytosol)
   Genes: CPT1A

108. Transport of Tetradecadienoyl Carnitine into Extra Cellular Space (TETDEC2CRNe)
   Tetradecadienoyl Carnitine [cytosol] -> Tetradecadienoyl Carnitine [extracellular]

109. Production of Tetradecadienoylcarnitine (reversible) (arm) (arm_C142CPT1_REV)
   CoA + Tetradecadienoyl Carnitine -> pmet_C142CPT1_REV  (cytosol)
   Genes: CPT1A or CPT1C or CPT1B

110. Production of Tetradecadienoylcarnitine (reversible) (No1) (C142CPT1_REVNo1)
   1.4172e-07 prot_P50416 + pmet_C142CPT1_REV -> L-carnitine + Tetradecadienoyl Coenzyme A  (cytosol)
   Genes: CPT1A

111. Production of 3-Hydroxytetradeca Dienoyl Carnitine (arm) (arm_C142OHc)
   L-carnitine + 3-Hydroxy Trans5,8Tetradecadienoyl Coenzyme A -> pmet_C142OHc  (cytosol)
   Genes: CPT1A or CPT1C or CPT1B

112. Production of 3-Hydroxytetradeca Dienoyl Carnitine (No1) (C142OHcNo1)
   1.4172e-07 prot_P50416 + pmet_C142OHc -> CoA + 3-Hydroxy Trans5,8Tetradecadienoyl Carnitine  (cytosol)
   Genes: CPT1A

113. Excretion of 3-Hydroxy Trans5,8Tetradecadienoyl Carnitine (C142OHe)
   3-Hydroxy Trans5,8Tetradecadienoyl Carnitine [cytosol] -> 3-Hydroxy Trans5,8Tetradecadienoyl Carnitine [extracellular]

114. Production of 3-Hydroxytetradeca Dienoyl Carnitine (reversible) (arm) (arm_C142OHc_REV)
   CoA + 3-Hydroxy Trans5,8Tetradecadienoyl Carnitine -> pmet_C142OHc_REV  (cytosol)
   Genes: CPT1A or CPT1C or CPT1B

115. Production of 3-Hydroxytetradeca Dienoyl Carnitine (reversible) (No1) (C142OHc_REVNo1)
   1.4172e-07 prot_P50416 + pmet_C142OHc_REV -> L-carnitine + 3-Hydroxy Trans5,8Tetradecadienoyl Coenzyme A  (cytosol)
   Genes: CPT1A

116. Transport of 3-Hydroxytetradeca Dienoyl Coenzyme A from Mitochondria into Cytosol (reversible) (C142ACBP_REV)
   3-Hydroxy Trans5,8Tetradecadienoyl Coenzyme A [cytosol] -> 3-Hydroxy Trans5,8Tetradecadienoyl Coenzyme A [mitochondria]
   Genes: DBI

117. Transport of 3-Hydroxytetradeca Dienoyl Coenzyme A from Mitochondria into Cytosol (C142ACBP)
   3-Hydroxy Trans5,8Tetradecadienoyl Coenzyme A [mitochondria] -> 3-Hydroxy Trans5,8Tetradecadienoyl Coenzyme A [cytosol]
   Genes: DBI

118. Production of 3-Hydroxytetradecanoylcarnitine (arm) (arm_C14OHc)
   L-carnitine + (S)-3-hydroxytetradecanoyl-CoA -> pmet_C14OHc  (cytosol)
   Genes: CPT1A or CPT1C or CPT1B

119. Production of 3-Hydroxytetradecanoylcarnitine (No1) (C14OHcNo1)
   1.4172e-07 prot_P50416 + pmet_C14OHc -> CoA + 3-Hydroxy-Tetradecanoyl Carnitine  (cytosol)
   Genes: CPT1A

120. Transport of 3-Hydroxy-Tetradecanoyl Carnitine into Extra Cellular Space (HTDCRNe)
   3-Hydroxy-Tetradecanoyl Carnitine [cytosol] -> 3-Hydroxy-Tetradecanoyl Carnitine [extracellular]

121. Production of 3-Hydroxytetradecanoylcarnitine (reversible) (arm) (arm_C14OHc_REV)
   CoA + 3-Hydroxy-Tetradecanoyl Carnitine -> pmet_C14OHc_REV  (cytosol)
   Genes: CPT1A or CPT1C or CPT1B

122. Production of 3-Hydroxytetradecanoylcarnitine (reversible) (No1) (C14OHc_REVNo1)
   1.4172e-07 prot_P50416 + pmet_C14OHc_REV -> L-carnitine + (S)-3-hydroxytetradecanoyl-CoA  (cytosol)
   Genes: CPT1A

123. Transport of (S)-3-Hydroxytetradecanoyl Coenzyme A from Mitochondria into the Cytosol (reversible) (HTDCACBP_REV)
   (S)-3-hydroxytetradecanoyl-CoA [cytosol] -> (S)-3-hydroxytetradecanoyl-CoA [mitochondria]
   Genes: DBI

124. Transport of (S)-3-Hydroxytetradecanoyl Coenzyme A from Mitochondria into the Cytosol (HTDCACBP)
   (S)-3-hydroxytetradecanoyl-CoA [mitochondria] -> (S)-3-hydroxytetradecanoyl-CoA [cytosol]
   Genes: DBI

125. Production of 3-Hydroxyhexadecenoylcarnitine (arm) (arm_C161OHc)
   L-carnitine + 3-Hydroxyhexadecenoyl Coenzyme A -> pmet_C161OHc  (cytosol)
   Genes: CPT1A or CPT1C or CPT1B

126. Production of 3-Hydroxyhexadecenoylcarnitine (No1) (C161OHcNo1)
   1.4172e-07 prot_P50416 + pmet_C161OHc -> CoA + 3-Hydroxyhexadecenoylcarnitine  (cytosol)
   Genes: CPT1A

127. Transport of 3-Hydroxyhexadecenoyl Carnitine into Extra Cellular Space (HEDCECRNe)
   3-Hydroxyhexadecenoylcarnitine [cytosol] -> 3-Hydroxyhexadecenoylcarnitine [extracellular]

128. Production of 3-Hydroxyhexadecenoylcarnitine (reversible) (arm) (arm_C161OHc_REV)
   CoA + 3-Hydroxyhexadecenoylcarnitine -> pmet_C161OHc_REV  (cytosol)
   Genes: CPT1A or CPT1C or CPT1B

129. Production of 3-Hydroxyhexadecenoylcarnitine (reversible) (No1) (C161OHc_REVNo1)
   1.4172e-07 prot_P50416 + pmet_C161OHc_REV -> L-carnitine + 3-Hydroxyhexadecenoyl Coenzyme A  (cytosol)
   Genes: CPT1A

130. Transport of 3-Hydroxyhexadecenoylcoa from Mitochondria into the Cytosol (reversible) (HDECEACBP_REV)
   3-Hydroxyhexadecenoyl Coenzyme A [cytosol] -> 3-Hydroxyhexadecenoyl Coenzyme A [mitochondria]
   Genes: DBI

131. Transport of 3-Hydroxyhexadecenoylcoa from Mitochondria into the Cytosol (HDECEACBP)
   3-Hydroxyhexadecenoyl Coenzyme A [mitochondria] -> 3-Hydroxyhexadecenoyl Coenzyme A [cytosol]
   Genes: DBI

132. Production of 3-Hydroxy Hexadecadienoyl Carnitine (arm) (arm_C162OHc)
   L-carnitine + 3-Hydroxy Trans7,10-Hexadecadienoyl Coenzyme A -> pmet_C162OHc  (cytosol)
   Genes: CPT1A or CPT1C or CPT1B

133. Production of 3-Hydroxy Hexadecadienoyl Carnitine (No1) (C162OHcNo1)
   1.4172e-07 prot_P50416 + pmet_C162OHc -> CoA + 3-Hydroxy Trans7,10-Hexadecadienoyl Carnitine  (cytosol)
   Genes: CPT1A

134. Excretion of 3-Hydroxy Trans7,10-Hexadecadienoyl Carnitine (C162OHe)
   3-Hydroxy Trans7,10-Hexadecadienoyl Carnitine [cytosol] -> 3-Hydroxy Trans7,10-Hexadecadienoyl Carnitine [extracellular]

135. Production of 3-Hydroxy Hexadecadienoyl Carnitine (reversible) (arm) (arm_C162OHc_REV)
   CoA + 3-Hydroxy Trans7,10-Hexadecadienoyl Carnitine -> pmet_C162OHc_REV  (cytosol)
   Genes: CPT1A or CPT1C or CPT1B

136. Production of 3-Hydroxy Hexadecadienoyl Carnitine (reversible) (No1) (C162OHc_REVNo1)
   1.4172e-07 prot_P50416 + pmet_C162OHc_REV -> L-carnitine + 3-Hydroxy Trans7,10-Hexadecadienoyl Coenzyme A  (cytosol)
   Genes: CPT1A

137. Transport of 3-Hydroxy Trans7, 10-Hexadecadienoylcoa from Mitochondria into Cytosol (reversible) (C162ACBP_REV)
   3-Hydroxy Trans7,10-Hexadecadienoyl Coenzyme A [cytosol] -> 3-Hydroxy Trans7,10-Hexadecadienoyl Coenzyme A [mitochondria]
   Genes: DBI

138. Transport of 3-Hydroxy Trans7, 10-Hexadecadienoylcoa from Mitochondria into Cytosol (C162ACBP)
   3-Hydroxy Trans7,10-Hexadecadienoyl Coenzyme A [mitochondria] -> 3-Hydroxy Trans7,10-Hexadecadienoyl Coenzyme A [cytosol]
   Genes: DBI

139. Production of Hexadecanedioylcarnitine (arm) (arm_C16DCc)
   L-carnitine + Hexadecanedioyl Coenzyme A -> pmet_C16DCc  (cytosol)
   Genes: CPT1A or CPT1C or CPT1B

140. Production of Hexadecanedioylcarnitine (No1) (C16DCcNo1)
   1.4172e-07 prot_P50416 + pmet_C16DCc -> CoA + Hexadecanedioic Acid Mono-L-Carnitine Ester  (cytosol)
   Genes: CPT1A

141. Transport of Hexadecanedioic Acid Mono-L-Carnitine Ester into Extra Cellular Space (C16DCe)
   Hexadecanedioic Acid Mono-L-Carnitine Ester [cytosol] -> Hexadecanedioic Acid Mono-L-Carnitine Ester [extracellular]

142. Production of Hexadecanedioylcarnitine (reversible) (arm) (arm_C16DCc_REV)
   CoA + Hexadecanedioic Acid Mono-L-Carnitine Ester -> pmet_C16DCc_REV  (cytosol)
   Genes: CPT1A or CPT1C or CPT1B

143. Production of Hexadecanedioylcarnitine (reversible) (No1) (C16DCc_REVNo1)
   1.4172e-07 prot_P50416 + pmet_C16DCc_REV -> L-carnitine + Hexadecanedioyl Coenzyme A  (cytosol)
   Genes: CPT1A

144. Transport of Hexadecanedioyl Coa (reversible) (HEXDICOAACBP_REV)
   Hexadecanedioyl Coenzyme A [cytosol] -> Hexadecanedioyl Coenzyme A [endoplasmic reticulum]
   Genes: DBI

145. Transport of Hexadecanedioyl Coa (HEXDICOAACBP)
   Hexadecanedioyl Coenzyme A [endoplasmic reticulum] -> Hexadecanedioyl Coenzyme A [cytosol]
   Genes: DBI

146. Transport of Hexadecanedioyl Coa (HEXDICOAACBPx)
   Hexadecanedioyl Coenzyme A [endoplasmic reticulum] -> Hexadecanedioyl Coenzyme A [peroxisome]
   Genes: DBI

147. Fatty Acid Beta Oxidation (C16Dc->C14Dc), Peroxisomal (No1) (FAOXC16DCC14DCxNo1)
   CoA [peroxisome] + H2O [peroxisome] + NAD+ [peroxisome] + O2 [peroxisome] + Hexadecanedioyl Coenzyme A [peroxisome] + 1.5288e-07 prot_Q08426 [cytosol] + 1.5288e-07 prot_Q15067 [cytosol] + 1.5288e-07 prot_P09110 [cytosol] + 1.5288e-07 prot_P51659 [cytosol] -> acetyl-CoA [peroxisome] + H+ [peroxisome] + H2O2 [peroxisome] + NADH [peroxisome] + Tetradecanedioyl Coenzyme A [peroxisome]
   Genes: ACAA1 and EHHADH and HSD17B4 and ACOX1

148. Fatty Acid Beta Oxidation (C14Dc->C12Dc), Peroxisomal (No1) (FAOXC14DCC12DCxNo1)
   CoA [peroxisome] + H2O [peroxisome] + NAD+ [peroxisome] + O2 [peroxisome] + Tetradecanedioyl Coenzyme A [peroxisome] + 1.5288e-07 prot_Q08426 [cytosol] + 1.5288e-07 prot_Q15067 [cytosol] + 1.5288e-07 prot_P09110 [cytosol] + 1.5288e-07 prot_P51659 [cytosol] -> acetyl-CoA [peroxisome] + H+ [peroxisome] + H2O2 [peroxisome] + NADH [peroxisome] + Dodecanedioyl Coenzyme A [peroxisome]
   Genes: ACAA1 and EHHADH and HSD17B4 and ACOX1

149. Thioesterification of Dodecanedioyl Coenzyme A for Release into Cytosol (No1) (C12DCACOTNo1)
   H2O [peroxisome] + Dodecanedioyl Coenzyme A [peroxisome] + 1.5964e-07 prot_O14734 [cytosol] -> CoA [peroxisome] + H+ [peroxisome] + Dodecanedioic Acid [peroxisome]
   Genes: ACOT8

150. Transport of Dodecanedioic Acid by Diffusion (C12DCTD)
   Dodecanedioic Acid [peroxisome] -> Dodecanedioic Acid [cytosol]

151. Activation of Dodecanedioic Acid (C12DCACT)
   ATP + CoA + Dodecanedioic Acid -> AMP + PPi + Dodecanedioyl Coenzyme A  (cytosol)

152. Formation of Dodecanedioyl Carnitine (arm) (arm_FAOXC12DCc)
   L-carnitine + Dodecanedioyl Coenzyme A -> pmet_FAOXC12DCc  (cytosol)
   Genes: CPT1A or CPT1C or CPT1B

153. Formation of Dodecanedioyl Carnitine (No1) (FAOXC12DCcNo1)
   1.4172e-07 prot_P50416 + pmet_FAOXC12DCc -> CoA + Dodecanedioyl Carnitine  (cytosol)
   Genes: CPT1A

154. Excretion of Dodecanedioyl Carnitine (C12DCe)
   Dodecanedioyl Carnitine [cytosol] -> Dodecanedioyl Carnitine [extracellular]

155. Transport of Dodecanedioyl Carnitine into Cytosol (reversible) (FAOXC12DCTc_REV)
   Dodecanedioyl Carnitine [cytosol] -> Dodecanedioyl Carnitine [peroxisome]
   Genes: SLC25A20

156. Transport of Dodecanedioyl Carnitine into Cytosol (FAOXC12DCTc)
   Dodecanedioyl Carnitine [peroxisome] -> Dodecanedioyl Carnitine [cytosol]
   Genes: SLC25A20

157. Formation of Dodecanedioyl Carnitine (reversible) (arm) (arm_FAOXC12DCc_REV)
   CoA + Dodecanedioyl Carnitine -> pmet_FAOXC12DCc_REV  (cytosol)
   Genes: CPT1A or CPT1C or CPT1B

158. Formation of Dodecanedioyl Carnitine (reversible) (No1) (FAOXC12DCc_REVNo1)
   1.4172e-07 prot_P50416 + pmet_FAOXC12DCc_REV -> L-carnitine + Dodecanedioyl Coenzyme A  (cytosol)
   Genes: CPT1A

159. Production of 3-Hydroxyhexadecanoylcarnitinec (arm) (arm_C16OHc)
   L-carnitine + 3-Hydroxyhexadecanoyl Coenzyme A -> pmet_C16OHc  (cytosol)
   Genes: CPT1A or CPT1C or CPT1B

160. Production of 3-Hydroxyhexadecanoylcarnitinec (No1) (C16OHcNo1)
   1.4172e-07 prot_P50416 + pmet_C16OHc -> CoA + 3-Hydroxyhexadecanoylcarnitine  (cytosol)
   Genes: CPT1A

161. Transport of 3-Hydroxyhexadecanoyl Carnitine into Extra Cellular Space (HEXDCRNe)
   3-Hydroxyhexadecanoylcarnitine [cytosol] -> 3-Hydroxyhexadecanoylcarnitine [extracellular]

162. Production of 3-Hydroxyhexadecanoylcarnitinec (reversible) (arm) (arm_C16OHc_REV)
   CoA + 3-Hydroxyhexadecanoylcarnitine -> pmet_C16OHc_REV  (cytosol)
   Genes: CPT1A or CPT1C or CPT1B

163. Production of 3-Hydroxyhexadecanoylcarnitinec (reversible) (No1) (C16OHc_REVNo1)
   1.4172e-07 prot_P50416 + pmet_C16OHc_REV -> L-carnitine + 3-Hydroxyhexadecanoyl Coenzyme A  (cytosol)
   Genes: CPT1A

164. Transport of 3-Hydroxyhexadecanoylcoa from Mitochondria into the Cytosol (reversible) (HDECAACBP_REV)
   3-Hydroxyhexadecanoyl Coenzyme A [cytosol] -> 3-Hydroxyhexadecanoyl Coenzyme A [mitochondria]
   Genes: DBI

165. Transport of 3-Hydroxyhexadecanoylcoa from Mitochondria into the Cytosol (HDECAACBP)
   3-Hydroxyhexadecanoyl Coenzyme A [mitochondria] -> 3-Hydroxyhexadecanoyl Coenzyme A [cytosol]
   Genes: DBI

166. Production of 3-Hydroxyoctadecenoylcarnitinec (arm) (arm_C181OHc)
   L-carnitine + 3-Hydroxyoctadecenoyl Coenzyme A -> pmet_C181OHc  (cytosol)
   Genes: CPT1A or CPT1C or CPT1B

167. Production of 3-Hydroxyoctadecenoylcarnitinec (No1) (C181OHcNo1)
   1.4172e-07 prot_P50416 + pmet_C181OHc -> CoA + 3-Hydroxy-Octadecenoyl Carnitine  (cytosol)
   Genes: CPT1A

168. Transport of 3-Hydroxy-Octadecenoyl Carnitine into Extra Cellular Space (OCTDECE1CRNe)
   3-Hydroxy-Octadecenoyl Carnitine [cytosol] -> 3-Hydroxy-Octadecenoyl Carnitine [extracellular]

169. Production of 3-Hydroxyoctadecenoylcarnitinec (reversible) (arm) (arm_C181OHc_REV)
   CoA + 3-Hydroxy-Octadecenoyl Carnitine -> pmet_C181OHc_REV  (cytosol)
   Genes: CPT1A or CPT1C or CPT1B

170. Production of 3-Hydroxyoctadecenoylcarnitinec (reversible) (No1) (C181OHc_REVNo1)
   1.4172e-07 prot_P50416 + pmet_C181OHc_REV -> L-carnitine + 3-Hydroxyoctadecenoyl Coenzyme A  (cytosol)
   Genes: CPT1A

171. Transport of 3-Hydroxyoctadecenoylcoa from Mitochondria into the Cytosol (reversible) (HOCTDACBP_REV)
   3-Hydroxyoctadecenoyl Coenzyme A [cytosol] -> 3-Hydroxyoctadecenoyl Coenzyme A [mitochondria]
   Genes: DBI

172. Transport of 3-Hydroxyoctadecenoylcoa from Mitochondria into the Cytosol (HOCTDACBP)
   3-Hydroxyoctadecenoyl Coenzyme A [mitochondria] -> 3-Hydroxyoctadecenoyl Coenzyme A [cytosol]
   Genes: DBI

173. Production of 3-Hydroxyoctadecadienoylcarnitine (arm) (arm_C182OHc)
   L-carnitine + 3-Hydroxyoctadecadienoyl Coenzyme A -> pmet_C182OHc  (cytosol)
   Genes: CPT1A or CPT1C or CPT1B

174. Production of 3-Hydroxyoctadecadienoylcarnitine (No1) (C182OHcNo1)
   1.4172e-07 prot_P50416 + pmet_C182OHc -> CoA + 3-Hydroxyoctadecadienoylcarnitine  (cytosol)
   Genes: CPT1A

175. Transport of 3-Hydroxyoctadecadienoyl Carnitine into Extra Cellular Space (HOCTDEC2CRNe)
   3-Hydroxyoctadecadienoylcarnitine [cytosol] -> 3-Hydroxyoctadecadienoylcarnitine [extracellular]

176. Production of 3-Hydroxyoctadecadienoylcarnitine (reversible) (arm) (arm_C182OHc_REV)
   CoA + 3-Hydroxyoctadecadienoylcarnitine -> pmet_C182OHc_REV  (cytosol)
   Genes: CPT1A or CPT1C or CPT1B

177. Production of 3-Hydroxyoctadecadienoylcarnitine (reversible) (No1) (C182OHc_REVNo1)
   1.4172e-07 prot_P50416 + pmet_C182OHc_REV -> L-carnitine + 3-Hydroxyoctadecadienoyl Coenzyme A  (cytosol)
   Genes: CPT1A

178. Transport of 3-Hydroxyoctadecadienoyl Coenzyme A from Mitochondria into Cytosol (reversible) (OCTDEC2ACBP_REV)
   3-Hydroxyoctadecadienoyl Coenzyme A [cytosol] -> 3-Hydroxyoctadecadienoyl Coenzyme A [mitochondria]
   Genes: DBI

179. Transport of 3-Hydroxyoctadecadienoyl Coenzyme A from Mitochondria into Cytosol (OCTDEC2ACBP)
   3-Hydroxyoctadecadienoyl Coenzyme A [mitochondria] -> 3-Hydroxyoctadecadienoyl Coenzyme A [cytosol]
   Genes: DBI

180. Production of 3-Hydroxyoctadecanoylcarnitine (arm) (arm_C18OHc)
   L-carnitine + (S)-3-Hydroxyoctadecanoyl Coenzyme A -> pmet_C18OHc  (cytosol)
   Genes: CPT1A or CPT1C or CPT1B

181. Production of 3-Hydroxyoctadecanoylcarnitine (No1) (C18OHcNo1)
   1.4172e-07 prot_P50416 + pmet_C18OHc -> CoA + 3-Hydroxyoctadecanoyl Carnitine  (cytosol)
   Genes: CPT1A

182. Transport of 3-Hydroxyoctadecanoyl Carnitine into Extra Cellular Space (HOCTDECCRNe)
   3-Hydroxyoctadecanoyl Carnitine [cytosol] -> 3-Hydroxyoctadecanoyl Carnitine [extracellular]

183. Production of 3-Hydroxyoctadecanoylcarnitine (reversible) (arm) (arm_C18OHc_REV)
   CoA + 3-Hydroxyoctadecanoyl Carnitine -> pmet_C18OHc_REV  (cytosol)
   Genes: CPT1A or CPT1C or CPT1B

184. Production of 3-Hydroxyoctadecanoylcarnitine (reversible) (No1) (C18OHc_REVNo1)
   1.4172e-07 prot_P50416 + pmet_C18OHc_REV -> L-carnitine + (S)-3-Hydroxyoctadecanoyl Coenzyme A  (cytosol)
   Genes: CPT1A

185. Transport of (S)-3-Hydroxyoctadecanoyl Coenzyme A from Mitochondria into the Cytosol (reversible) (HOCDACBP_REV)
   (S)-3-Hydroxyoctadecanoyl Coenzyme A [cytosol] -> (S)-3-Hydroxyoctadecanoyl Coenzyme A [mitochondria]
   Genes: DBI

186. Transport of (S)-3-Hydroxyoctadecanoyl Coenzyme A from Mitochondria into the Cytosol (HOCDACBP)
   (S)-3-Hydroxyoctadecanoyl Coenzyme A [mitochondria] -> (S)-3-Hydroxyoctadecanoyl Coenzyme A [cytosol]
   Genes: DBI

187. Production of 3-Hydroxybytyryl Carnitinec (arm) (arm_C4OHc)
   L-carnitine + (R)-3-hydroxybutanoyl-CoA -> pmet_C4OHc  (cytosol)
   Genes: CPT1A or CPT1C or CPT1B

188. Production of 3-Hydroxybytyryl Carnitinec (No1) (C4OHcNo1)
   1.4172e-07 prot_P50416 + pmet_C4OHc -> CoA + 3-Hydroxy Butyryl Carnitine  (cytosol)
   Genes: CPT1A

189. Transport of 3-Hydroxy Butyryl Carnitine into Extra Cellular Space (BCRNe)
   3-Hydroxy Butyryl Carnitine [cytosol] -> 3-Hydroxy Butyryl Carnitine [extracellular]

190. Production of 3-Hydroxybytyryl Carnitinec (reversible) (arm) (arm_C4OHc_REV)
   CoA + 3-Hydroxy Butyryl Carnitine -> pmet_C4OHc_REV  (cytosol)
   Genes: CPT1A or CPT1C or CPT1B

191. Production of 3-Hydroxybytyryl Carnitinec (reversible) (No1) (C4OHc_REVNo1)
   1.4172e-07 prot_P50416 + pmet_C4OHc_REV -> L-carnitine + (R)-3-hydroxybutanoyl-CoA  (cytosol)
   Genes: CPT1A

192. Transport of (R)-3-Hydroxybutanoyl Coenzyme A into Cytosol (reversible) (3HBCOARc_REV)
   (R)-3-hydroxybutanoyl-CoA [cytosol] -> (R)-3-hydroxybutanoyl-CoA [mitochondria]
   Genes: DBI